Organism: Rattus norvegicus (translated from human by orthology)
Evidence: text mining, prediction, high-throughput screens or automatic expansion of pathway diagrams; not curated as such by hand

Text-mined or predicted regulation:
1. A0A8I6G4B8 acts on [this gene product] [REACH; PMID 21627334]
2. Ins1 (Insulin-1) acts on [this gene product] [REACH; PMID 21627334]
3. A6HC66 induces transcription of [this gene product] [ExTRI; PMID 22467849]
4. A6KCI3 induces transcription of [this gene product] [ExTRI; PMID 10731689]
5. Cebpb (CCAAT/enhancer-binding protein beta) induces transcription of [this gene product] [ExTRI; PMID 19434369]
6. Creb3l3 (Cyclic AMP-responsive element-binding protein 3-like protein 3) induces transcription of [this gene product] [ExTRI; PMID 22989885]
7. Egr1 induces transcription of [this gene product] [ExTRI, PAZAR, DoRothEA confidence D; PMID 19434369]
8. Ets2 induces transcription of [this gene product] [ExTRI; PMID 19434369]
9. Hnf4a induces transcription of [this gene product] [ExTRI, PAZAR, DoRothEA confidence D; PMID 23236470]
10. Nfatc4 (Nuclear factor of activated T-cells, cytoplasmic 4) induces transcription of [this gene product] [ExTRI; PMID 20385772]
11. Nrf1 induces transcription of [this gene product] [ExTRI; PMID 22586274]
12. Transcription factors without a cited paper, each regulates transcription of [this gene product]: A0A0G2JXN7, A6K0R2, Bach2, Bcl6, Crem, Ehf, Foxp2, Klf6, Mbd1, Mef2a, Mef2c, Mnt, Mxi1, Tcf3, Tead2, Terf2, Zeb1 [ReMap, DoRothEA confidence D]; A0A8I5ZMQ8, E2f4, Esr1, Ets1, Foxa1, Gata3, Mitf, Runx1, Tal1 [PAZAR, DoRothEA confidence D]; Ep300 [ENCODE-distal]; Fos, Spi1 [ENCODE-proximal, PAZAR, DoRothEA confidence D]; Rara [JASPAR, ReMap, DoRothEA confidence C]; Tfap2a [HOCOMOCO, ReMap, DoRothEA confidence C]; Tfap2c [HOCOMOCO, PAZAR, DoRothEA confidence C]

Target: A0A0G2JW03
Identifier: A0A0G2JW03